Organism: Oropetium thomaeum
Source: MapMan bin assignment (PLAZA 5.0)

Genes assigned to this bin (1):
- Ot_Chr1_g04301

MapMan bin: RNA processing > RNA modification > thiolation > CTU1-URM1 pathway > CTU1-CTU2 tRNA thiouridylase complex > component CTU1
Identifier: 16.5.5.1.4.1
Parent bin: RNA processing > RNA modification > thiolation > CTU1-URM1 pathway > CTU1-CTU2 tRNA thiouridylase complex
